Organism: Cucumis sativus L.
Source: MapMan bin assignment (PLAZA 5.0)

Genes assigned to this bin (3):
- CsaV3_3G048330
- CsaV3_6G004690
- CsaV3_2G030560

MapMan bin: Phytohormone action > signalling peptides > NCRP (non-cysteine-rich-peptide) category > CEP-peptide activity > CEP-peptide receptor (CEPR)
Identifier: 11.10.1.3.2
Parent bin: Phytohormone action > signalling peptides > NCRP (non-cysteine-rich-peptide) category > CEP-peptide activity
